Pathway: C5-Branched dibasic acid metabolism - Dickeya fangzhongdai DSM 101947
KEGG pathway dfn00660
Organism: Dickeya fangzhongdai DSM 101947 (Prokaryotes > Bacteria > Enterobacteria > Dickeya)
Derived from the reference map by orthology, which does not show that the pathway is active here.
Class: Metabolism > Carbohydrate metabolism

Isoleucine biosynthesis, pyruvate => 2-oxobutanoate (module M00535, partly present)
(1) Pyruvate => (R)-2-Methylmalate. Reaction R07399. No gene is listed for this step.
(2) (R)-2-Methylmalate <=> 2-Methylmaleate. (R)-2-Methylmalate <=> 2-Methylmaleate + H2O (R03896, EC 4.2.1.35). Catalysed by 3-isopropylmalate/(R)-2-methylmalate dehydratase large subunit: leuC (CVE23_18940); 3-isopropylmalate/(R)-2-methylmalate dehydratase small subunit: leuD (CVE23_18945).
(3) 2-Methylmaleate <=> D-erythro-3-Methylmalate. 2-Methylmaleate + H2O <=> D-erythro-3-Methylmalate (R03898, EC 4.2.1.35). Catalysed by 3-isopropylmalate/(R)-2-methylmalate dehydratase large subunit: leuC; 3-isopropylmalate/(R)-2-methylmalate dehydratase small subunit: leuD.
(4) D-erythro-3-Methylmalate <=> 2-Oxobutanoate. 2-Oxobutanoate + CO2 + NADH + H+ <=> D-erythro-3-Methylmalate + NAD+ (R00994, EC 1.1.1.85). Catalysed by 3-isopropylmalate dehydrogenase: leuB (CVE23_18935).

Further reactions
- Pyruvate => (S)-2-Acetolactate. (S)-2-Acetolactate + CO2 <=> 2 Pyruvate (R00226, EC 2.2.1.6). Catalysed by acetolactate synthase I/II/III large subunit: CVE23_03765, CVE23_18920, ilvB (CVE23_19000), CVE23_21125; acetolactate synthase I/III small subunit: CVE23_18915, CVE23_19005; acetolactate synthase II small subunit: CVE23_21120.
- (S)-2-Acetolactate => (R)-Acetoin. (S)-2-Acetolactate <=> (R)-Acetoin + CO2 (R02948, EC 4.1.1.5). Catalysed by acetolactate decarboxylase: budA (CVE23_03760).
- Itaconate <=> Itaconyl-CoA. ATP + Itaconate + CoA <=> ADP + Orthophosphate + Itaconyl-CoA (R02404, EC 6.2.1.5). Catalysed by succinyl-CoA synthetase alpha subunit: CVE23_06885; succinyl-CoA synthetase beta subunit: CVE23_06880.

Compounds on the reference map, across all species
Pyruvate; Acetyl-CoA; L-Glutamate; 2-Oxoglutarate; Acetate; Glyoxylate; Propanoyl-CoA; 2-Oxobutanoate; cis-Aconitate; Itaconate; Itaconyl-CoA; 4-Methylene-L-glutamate; (R)-Acetoin; (3S)-Citramalyl-CoA; 4-Methylene-L-glutamine; Mesaconate; 2-Methylmaleate; trans-Aconitate; (R)-2-Methylmalate; (S)-2-Methylmalate; 2-Hydroxyglutarate; Propanoyl phosphate; L-threo-3-Methylaspartate; (S)-2-Acetolactate; L-erythro-3-Methylmalyl-CoA; 2-Methylfumaryl-CoA; L-threo-3-Methylmalate; Methyloxaloacetate; D-threo-3-Methylmalate; D-erythro-3-Methylmalate; Parapyruvate; 4-Hydroxy-4-methylglutamate; 4-Methylene-2-oxoglutarate; 4-Methyl-L-glutamate; 2-Hydroxyparaconate

Related pathways
- Glycolysis / Gluconeogenesis; Citrate cycle (TCA cycle); Alanine, aspartate and glutamate metabolism; Valine, leucine and isoleucine biosynthesis; Pyruvate metabolism; Propanoate metabolism; Nicotinate and nicotinamide metabolism
